Organism: Carpinus fangiana
Source: MapMan bin assignment (PLAZA 5.0)

Genes assigned to this bin (3):
- Cfa004830
- Cfa004831
- Cfa006862

MapMan bin: Amino acid metabolism > degradation > branched-chain amino acid > valine > methylmalonate-semialdehyde dehydrogenase
Identifier: 4.2.7.6.2
Parent bin: Amino acid metabolism > degradation > branched-chain amino acid > valine
